One subsystem of EMBL GEMs Actinoplanes friuliensis DSM 7358, a genome-scale metabolic model of Actinoplanes friuliensis DSM 7358: 5 reactions and 6 genes.
The model file names no subsystems; reactions are grouped by the subsystem or pathway that their identifiers have in BiGG, VMH, KEGG or MetaCyc, so a group may be only a fragment of its pathway.

1. Glutamine synthetase, EC 6.3.1.2
   ATP + L-Glutamate + Ammonium → ADP + L-Glutamine + H+ + Phosphate  (cytosol)
   Genes: WP_023360378.1

2. Glutaminase, EC 6.3.5.5
   L-Glutamine + H2O → L-Glutamate + Ammonium  (cytosol)
   Genes: WP_052359424.1

3. Glutamate Decarboxylase, EC 4.1.1.15
   L-Glutamate + H+ → 4-Aminobutanoate + CO2  (cytosol)
   Genes: WP_084298102.1

4. Glutamate dehydrogenase  NAD, EC 1.4.1.4
   L-Glutamate + H2O + NAD+ → 2-Oxoglutarate + H+ + NADH + Ammonium  (cytosol)
   Genes: WP_023562017.1

5. Glutamate synthase (NADPH), EC 1.4.1.13
   2-Oxoglutarate + L-Glutamine + H+ + NADPH → 2 L-Glutamate + NADP+  (cytosol)
   Genes: WP_023360155.1 and WP_052359354.1

Genes: WP_023360378.1, WP_084298102.1, WP_023562017.1, WP_052359424.1, WP_023360155.1, WP_052359354.1

Subsystem: Glutamate metabolism